MapMan bin: Photosynthesis > calvin cycle > NADPH-dependent malate dehydrogenase
Species: Micromonas commoda
Database: MapMan bin assignment (PLAZA 5.0)
Identifier: 1.2.12
Parent bin: Photosynthesis > calvin cycle

Genes assigned to this bin (1):
- MCO16G043
